MapMan bin: Protein translocation > chloroplast > inner envelope TIC translocation system > TIC-20 complex
Species: Brassica rapa
Database: MapMan bin assignment (PLAZA 5.0)
Identifier: 23.1.3.1
Parent bin: Protein translocation > chloroplast > inner envelope TIC translocation system
Child terms with annotated genes: Protein translocation > chloroplast > inner envelope TIC translocation system > TIC-20 complex > component Tic20-I/IV (2); Protein translocation > chloroplast > inner envelope TIC translocation system > TIC-20 complex > component Tic214 (2); Protein translocation > chloroplast > inner envelope TIC translocation system > TIC-20 complex > component Tic100 (1); Protein translocation > chloroplast > inner envelope TIC translocation system > TIC-20 complex > component Tic56 (1)

Protein translocation > chloroplast > inner envelope TIC translocation system > TIC-20 complex > component Tic20-I/IV (2):
- BraA09t35909Z
- BraA10t42613Z

Protein translocation > chloroplast > inner envelope TIC translocation system > TIC-20 complex > component Tic214 (2):
BraSC59t46556Z, BraSC143t45654Z

Protein translocation > chloroplast > inner envelope TIC translocation system > TIC-20 complex > component Tic100 (1):
BraA10t43904Z

Protein translocation > chloroplast > inner envelope TIC translocation system > TIC-20 complex > component Tic56 (1):
- BraA03t09413Z
